# Valine, leucine and isoleucine biosynthesis - Methylobacterium phyllosphaerae
KEGG pathway mphy00290
Organism: Methylobacterium phyllosphaerae (Prokaryotes > Bacteria > Alphaproteobacteria > Methylobacterium)
Genes are placed on KEGG's reference pathway by orthology. The organism may not use every step.
Class: Metabolism > Amino acid metabolism

Valine/isoleucine biosynthesis, pyruvate => valine / 2-oxobutanoate => isoleucine (module M00019, complete in this genome)
Step 1: Pyruvate => (S)-2-Acetolactate. (S)-2-Acetolactate + CO2 <=> 2 Pyruvate (R00226, EC 2.2.1.6). Catalysed by acetolactate synthase I/II/III large subunit: MCBMB27_00494, MCBMB27_01718, MCBMB27_02016, MCBMB27_04619; acetolactate synthase I/III small subunit: MCBMB27_04620.
Step 2: (S)-2-Acetolactate <=> 3-Hydroxy-3-methyl-2-oxobutanoic acid (R05071, EC 1.1.1.86). Catalysed by ketol-acid reductoisomerase: MCBMB27_04625.
Step 3: 3-Hydroxy-3-methyl-2-oxobutanoic acid <=> (R)-2,3-Dihydroxy-3-methylbutanoate. (R)-2,3-Dihydroxy-3-methylbutanoate + NADP+ <=> 3-Hydroxy-3-methyl-2-oxobutanoic acid + NADPH + H+ (R04440, EC 1.1.1.86). Catalysed by ketol-acid reductoisomerase: MCBMB27_04625.
Alternative to steps 2-3: (S)-2-Acetolactate => (R)-2,3-Dihydroxy-3-methylbutanoate. (R)-2,3-Dihydroxy-3-methylbutanoate + NADP+ <=> (S)-2-Acetolactate + NADPH + H+ (R04439, EC 1.1.1.86). Catalysed by ketol-acid reductoisomerase: MCBMB27_04625.
Step 4: (R)-2,3-Dihydroxy-3-methylbutanoate => 3-Methyl-2-oxobutanoic acid. (R)-2,3-Dihydroxy-3-methylbutanoate <=> 3-Methyl-2-oxobutanoic acid + H2O (R04441, EC 4.2.1.9). Catalysed by dihydroxy-acid dehydratase: MCBMB27_02288, MCBMB27_02365.
Step 5: 3-Methyl-2-oxobutanoic acid => L-Valine. L-Valine + 2-Oxoglutarate <=> 3-Methyl-2-oxobutanoic acid + L-Glutamate (R01214, EC 2.6.1.42). Catalysed by branched-chain amino acid aminotransferase: MCBMB27_04885.
Step 6: New starting compound: 2-Oxobutanoate => (S)-2-Aceto-2-hydroxybutanoate. Pyruvate + 2-Oxobutanoate <=> (S)-2-Aceto-2-hydroxybutanoate + CO2 (R08648, EC 2.2.1.6). Catalysed by acetolactate synthase I/II/III large subunit: MCBMB27_00494, MCBMB27_01718, MCBMB27_02016, MCBMB27_04619; acetolactate synthase I/III small subunit: MCBMB27_04620.
Step 7: (S)-2-Aceto-2-hydroxybutanoate <=> (R)-3-Hydroxy-3-methyl-2-oxopentanoate (R05069, EC 1.1.1.86). Catalysed by ketol-acid reductoisomerase: MCBMB27_04625.
Step 8: (R)-3-Hydroxy-3-methyl-2-oxopentanoate <=> (R)-2,3-Dihydroxy-3-methylpentanoate. (R)-2,3-Dihydroxy-3-methylpentanoate + NADP+ <=> (R)-3-Hydroxy-3-methyl-2-oxopentanoate + NADPH + H+ (R05068, EC 1.1.1.86). Catalysed by ketol-acid reductoisomerase: MCBMB27_04625.
Step 9: (R)-2,3-Dihydroxy-3-methylpentanoate => (S)-3-Methyl-2-oxopentanoic acid. (R)-2,3-Dihydroxy-3-methylpentanoate <=> (S)-3-Methyl-2-oxopentanoic acid + H2O (R05070, EC 4.2.1.9). Catalysed by dihydroxy-acid dehydratase: MCBMB27_02288, MCBMB27_02365.
Step 10: (S)-3-Methyl-2-oxopentanoic acid => L-Isoleucine. L-Isoleucine + 2-Oxoglutarate <=> (S)-3-Methyl-2-oxopentanoic acid + L-Glutamate (R02199, EC 2.6.1.42). Catalysed by branched-chain amino acid aminotransferase: MCBMB27_04885.

Leucine biosynthesis, 2-oxoisovalerate => 2-oxoisocaproate (module M00432, complete in this genome)
Step 1: 3-Methyl-2-oxobutanoic acid + Acetyl-CoA => alpha-Isopropylmalate. alpha-Isopropylmalate + CoA <=> Acetyl-CoA + 3-Methyl-2-oxobutanoic acid + H2O (R01213, EC 2.3.3.13). Catalysed by 2-isopropylmalate synthase: MCBMB27_02108.
Step 2: alpha-Isopropylmalate <=> (2R,3S)-3-Isopropylmalate. alpha-Isopropylmalate <=> 2-Isopropylmaleate + H2O (R03968, EC 4.2.1.33). Catalysed by 3-isopropylmalate/(R)-2-methylmalate dehydratase large subunit: MCBMB27_00357; 3-isopropylmalate/(R)-2-methylmalate dehydratase small subunit: MCBMB27_00558. Then: (2R,3S)-3-Isopropylmalate <=> 2-Isopropylmaleate + H2O (R04001, EC 4.2.1.33). Catalysed by 3-isopropylmalate/(R)-2-methylmalate dehydratase large subunit: MCBMB27_00357; 3-isopropylmalate/(R)-2-methylmalate dehydratase small subunit: MCBMB27_00558.
Step 3: (2R,3S)-3-Isopropylmalate => 4-Methyl-2-oxopentanoate. (2R,3S)-3-Isopropylmalate + NAD+ <=> (2S)-2-Isopropyl-3-oxosuccinate + NADH + H+ (R04426, EC 1.1.1.85). Catalysed by 3-isopropylmalate dehydrogenase: MCBMB27_02111. Then: 4-Methyl-2-oxopentanoate + CO2 <=> (2S)-2-Isopropyl-3-oxosuccinate (R01652). Non-enzymatic.

Isoleucine biosynthesis, pyruvate => 2-oxobutanoate (module M00535, partly present)
Step 1: Pyruvate => (R)-2-Methylmalate. Reaction R07399. No gene is listed for this step.
Step 2: (R)-2-Methylmalate => 2-Methylmaleate. (R)-2-Methylmalate <=> 2-Methylmaleate + H2O (R03896, EC 4.2.1.35). Catalysed by 3-isopropylmalate/(R)-2-methylmalate dehydratase large subunit: MCBMB27_00357; 3-isopropylmalate/(R)-2-methylmalate dehydratase small subunit: MCBMB27_00558.
Step 3: 2-Methylmaleate => D-erythro-3-Methylmalate. 2-Methylmaleate + H2O <=> D-erythro-3-Methylmalate (R03898, EC 4.2.1.35). Catalysed by 3-isopropylmalate/(R)-2-methylmalate dehydratase large subunit: MCBMB27_00357; 3-isopropylmalate/(R)-2-methylmalate dehydratase small subunit: MCBMB27_00558.
Step 4: D-erythro-3-Methylmalate => 2-Oxobutanoate. 2-Oxobutanoate + CO2 + NADH + H+ <=> D-erythro-3-Methylmalate + NAD+ (R00994, EC 1.1.1.85). Catalysed by 3-isopropylmalate dehydrogenase: MCBMB27_02111.

Further reactions
L-Threonine => 2-Oxobutanoate. L-Threonine <=> 2-Oxobutanoate + Ammonia (R00996, EC 4.3.1.19). Catalysed by threonine dehydratase: MCBMB27_00210.
L-Leucine <=> 4-Methyl-2-oxopentanoate. L-Leucine + 2-Oxoglutarate <=> 4-Methyl-2-oxopentanoate + L-Glutamate (R01090, EC 2.6.1.42). Catalysed by branched-chain amino acid aminotransferase: MCBMB27_04885.

Modules complete in this genome
Valine/isoleucine biosynthesis, pyruvate => valine / 2-oxobutanoate => isoleucine (M00019)
Isoleucine biosynthesis, threonine => 2-oxobutanoate => isoleucine (M00570)
Leucine biosynthesis, 2-oxoisovalerate => 2-oxoisocaproate (M00432)
